Pathway: Bacterial chemotaxis - Lysobacter yananisis
KEGG pathway lya02030
Organism: Lysobacter yananisis (Prokaryotes > Bacteria > other Gammaproteobacteria > Lysobacter)
Genes are placed on KEGG's reference pathway by orthology. The organism may not use every step.
Class: Cellular Processes > Cell motility

Interactions and regulation (reference wiring, genes placed by orthology)
  Key: -> activation, -| inhibition, => induced expression, =| repressed expression, --- binding, -+- dissociation, ..> indirect effect, -/- lost interaction, ... state change.
  RDV84_17995 [mcp] -> RDV84_13235 [cheA]
  RDV84_13235 [cheA] -> RDV84_13240 [cheY] (phosphorylation)
  RDV84_13240 [cheY] ..> RDV84_09985 [fliN]
  RDV84_13245 [cheX] -| RDV84_13240 [cheY] (dephosphorylation)
  RDV84_09985 [fliN] -| RDV84_13240 [cheY] (dephosphorylation)

Genes
  RDV84_17995: Cache 3/Cache 2 fusion domain-containing protein [K03406]
  RDV84_13235: ATP-binding protein [K03407; EC 2.7.13.3]
  RDV84_13240: response regulator [K03413]
  RDV84_13245: chemotaxis protein CheX [K03409]
  RDV84_09985: FliM/FliN family flagellar motor switch protein [K02417]
